Folate biosynthesis - Neoasaia chiangmaiensis
KEGG pathway nch00790
Organism: Neoasaia chiangmaiensis (Prokaryotes > Bacteria > Alphaproteobacteria > Neoasaia)
Projected from a reference pathway through KEGG orthologs, so not all of it need apply to this organism.
Class: Metabolism > Metabolism of cofactors and vitamins

[PreQ1 biosynthesis, GTP => 7-Aminomethyl-7-deazaguanine (module M00988, complete in this genome)]
Step 1: GTP => Formamidopyrimidine nucleoside triphosphate. GTP + H2O <=> Formamidopyrimidine nucleoside triphosphate (R00428, EC 3.5.4.16). Catalysed by GTP cyclohydrolase IA: A0U93_12955.
Step 2: Formamidopyrimidine nucleoside triphosphate => 2,5-Diaminopyrimidine nucleoside triphosphate. Formamidopyrimidine nucleoside triphosphate + H2O <=> 2,5-Diaminopyrimidine nucleoside triphosphate + Formate (R05046, EC 3.5.4.16). Catalysed by GTP cyclohydrolase IA: A0U93_12955.
Step 3: 2,5-Diaminopyrimidine nucleoside triphosphate <=> 2,5-Diamino-6-(5'-triphosphoryl-3',4'-trihydroxy-2'-oxopentyl)-amino-4-oxopyrimidine (R05048, EC 3.5.4.16). Catalysed by GTP cyclohydrolase IA: A0U93_12955.
Step 4: 2,5-Diamino-6-(5'-triphosphoryl-3',4'-trihydroxy-2'-oxopentyl)-amino-4-oxopyrimidine => 7,8-Dihydroneopterin 3'-triphosphate. 7,8-Dihydroneopterin 3'-triphosphate + H2O <=> 2,5-Diamino-6-(5'-triphosphoryl-3',4'-trihydroxy-2'-oxopentyl)-amino-4-oxopyrimidine (R04639, EC 3.5.4.16). Catalysed by GTP cyclohydrolase IA: A0U93_12955.
Step 5: 7,8-Dihydroneopterin 3'-triphosphate => 6-Carboxy-5,6,7,8-tetrahydropterin. 7,8-Dihydroneopterin 3'-triphosphate + H2O <=> 6-Carboxy-5,6,7,8-tetrahydropterin + Acetaldehyde + Triphosphate (R09959, EC 4.1.2.50). Catalysed by 6-pyruvoyltetrahydropterin/6-carboxytetrahydropterin synthase: A0U93_01975.
Step 6: 6-Carboxy-5,6,7,8-tetrahydropterin => 7-Carboxy-7-carbaguanine. 6-Carboxy-5,6,7,8-tetrahydropterin <=> 7-Carboxy-7-carbaguanine + Ammonia (R10002, EC 4.3.99.3). Catalysed by 7-carboxy-7-deazaguanine synthase: A0U93_01985.
Step 7: 7-Carboxy-7-carbaguanine => 7-Cyano-7-carbaguanine. 2 ATP + Ammonia + 7-Carboxy-7-carbaguanine <=> 2 AMP + 2 Diphosphate + 7-Cyano-7-carbaguanine (R09978, EC 6.3.4.20). Catalysed by 7-cyano-7-deazaguanine synthase: A0U93_01980.
Step 8: 7-Cyano-7-carbaguanine => 7-Aminomethyl-7-carbaguanine. 7-Aminomethyl-7-carbaguanine + 2 NADP+ <=> 7-Cyano-7-carbaguanine + 2 NADPH + 2 H+ (R07605, EC 1.7.1.13). Catalysed by 7-cyano-7-deazaguanine reductase: A0U93_11290.

[Molybdenum cofactor biosynthesis, GTP => molybdenum cofactor (module M00880, partly present)]
Step 1: GTP => (8S)-3',8-Cyclo-7,8-dihydroguanosine 5'-triphosphate. GTP + S-Adenosyl-L-methionine + Reduced acceptor <=> (8S)-3',8-Cyclo-7,8-dihydroguanosine 5'-triphosphate + 5'-Deoxyadenosine + L-Methionine + Acceptor (R09394, EC 4.1.99.22). Catalysed by GTP 3',8-cyclase: A0U93_12790.
Step 2: (8S)-3',8-Cyclo-7,8-dihydroguanosine 5'-triphosphate => Precursor Z. (8S)-3',8-Cyclo-7,8-dihydroguanosine 5'-triphosphate + H2O <=> Precursor Z + Diphosphate (R11372, EC 4.6.1.17). Catalysed by cyclic pyranopterin monophosphate synthase: A0U93_12785.
Step 3: Precursor Z => Molybdopterin. Precursor Z + 2 Thiocarboxy-[sulfur-carrier protein] <=> Molybdopterin + 2 Sulfur-carrier protein (R09395, EC 2.8.1.12). Catalysed by molybdopterin synthase catalytic subunit: A0U93_12770.
Step 4: Molybdopterin => Adenylated molybdopterin. Reaction R09726. No gene is listed for this step.
Step 5: Adenylated molybdopterin => Molybdoenzyme molybdenum cofactor. Adenylated molybdopterin + Molybdate <=> Molybdoenzyme molybdenum cofactor + AMP + H2O (R09735, EC 2.10.1.1). Catalysed by molybdopterin molybdotransferase: A0U93_12795.

[Further reactions]
* 7,8-Dihydroneopterin => 6-(Hydroxymethyl)-7,8-dihydropterin. 7,8-Dihydroneopterin <=> Glycolaldehyde + 6-(Hydroxymethyl)-7,8-dihydropterin (R03504, EC 4.1.2.25). Catalysed by dihydroneopterin aldolase / 2-amino-4-hydroxy-6-hydroxymethyldihydropteridine diphosphokinase: A0U93_12950.
* 6-(Hydroxymethyl)-7,8-dihydropterin => 6-Hydroxymethyl-7,8-dihydropterin diphosphate. ATP + 6-(Hydroxymethyl)-7,8-dihydropterin <=> AMP + 6-Hydroxymethyl-7,8-dihydropterin diphosphate (R03503, EC 2.7.6.3). Catalysed by dihydroneopterin aldolase / 2-amino-4-hydroxy-6-hydroxymethyldihydropteridine diphosphokinase: A0U93_12950.
* 6-(Hydroxymethyl)-7,8-dihydropterin => Dihydropteroate. 6-(Hydroxymethyl)-7,8-dihydropterin + 4-Aminobenzoate <=> Dihydropteroate + H2O (R03066, EC 2.5.1.15). Catalysed by dihydropteroate synthase: A0U93_12945.
* 6-Hydroxymethyl-7,8-dihydropterin diphosphate => Dihydropteroate. 6-Hydroxymethyl-7,8-dihydropterin diphosphate + 4-Aminobenzoate <=> Diphosphate + Dihydropteroate (R03067, EC 2.5.1.15). Catalysed by dihydropteroate synthase: A0U93_12945.
* Dihydropteroate => Dihydrofolate. ATP + Dihydropteroate + L-Glutamate <=> ADP + Orthophosphate + Dihydrofolate (R02237, EC 6.3.2.12, 6.3.2.17). Catalysed by dihydrofolate synthase / folylpolyglutamate synthase: A0U93_08655.
* 7,8-Dihydroneopterin 3'-triphosphate => 6-Pyruvoyltetrahydropterin. 7,8-Dihydroneopterin 3'-triphosphate <=> 6-Pyruvoyltetrahydropterin + Triphosphate (R04286, EC 4.2.3.12). Catalysed by 6-pyruvoyltetrahydropterin/6-carboxytetrahydropterin synthase: A0U93_01975.
* Tetrahydrofolate <=> THF-L-glutamate. ATP + Tetrahydrofolate + L-Glutamate <=> ADP + Orthophosphate + THF-L-glutamate (R00942, EC 6.3.2.17). Catalysed by dihydrofolate synthase / folylpolyglutamate synthase: A0U93_08655.
* Molybdoenzyme molybdenum cofactor => Guanylyl molybdenum cofactor. Molybdoenzyme molybdenum cofactor + GTP <=> Guanylyl molybdenum cofactor + Diphosphate (R11581, EC 2.7.7.77). Catalysed by molybdenum cofactor guanylyltransferase: A0U93_12780.
* Chorismate => 4-Amino-4-deoxychorismate. Chorismate + L-Glutamine <=> 4-Amino-4-deoxychorismate + L-Glutamate (R01716, EC 2.6.1.85). Catalysed by para-aminobenzoate synthetase component I: A0U93_12035.
* THF-polyglutamate <=> THF-polyglutamate. ATP + THF-polyglutamate(n) + L-Glutamate <=> ADP + Orthophosphate + THF-polyglutamate(n+1) (R04241, EC 6.3.2.17). Catalysed by dihydrofolate synthase / folylpolyglutamate synthase: A0U93_08655.

[Modules complete in this genome]
* PreQ1 biosynthesis, GTP => 7-Aminomethyl-7-deazaguanine (M00988)
